KBase model GCF_000186365.1: Riboflavin metabolism
Organism: Desulfurococcus mucosus DSM 2162
9 reactions.
The model file names no subsystems; reactions are grouped by the subsystem or pathway that their identifiers have in BiGG, VMH, KEGG or MetaCyc, so a group may be only a fragment of its pathway.

1. D-ribulose 5-phosphate formate-lyase (L-3,4-dihydroxybutan-2-one 4-phosphate-forming), EC 4.1.99.12
   D-Ribulose5-phosphate → Formate + H+ + 3-4-dihydroxy-2-butanone4-phosphate  (cytosol)

2. 5-amino-6-(D-ribitylamino)uracil butanedionetransferase, EC 2.5.1.78
   4--1-D-Ribitylamino-5-aminouracil + 3-4-dihydroxy-2-butanone4-phosphate → 2 H2O + Phosphate + H+ + 6-7-Dimethyl-8--1-D-ribityllumazine  (cytosol)

3. 6,7-Dimethyl-8-(1-D-ribityl)lumazine:6,7-dimethyl-8-(1-D-ribityl)lumazine 2,3-butanediyltransferase, EC 2.5.1.9
   H+ + 2 6-7-Dimethyl-8--1-D-ribityllumazine → Riboflavin + 4--1-D-Ribitylamino-5-aminouracil  (cytosol)

4. Riboflavin-5-phosphate phosphohydrolase (acid optimum), EC 3.1.3.-, 3.1.3.102, 3.1.3.2
   Phosphate + Riboflavin → H2O + FMN  (cytosol)

5. FAD nucleotidohydrolase, EC 3.6.1.18, 3.6.1.9
   AMP + FMN + 2 H+ → H2O + FAD  (cytosol)

6. GTP 7,8-8,9-dihydrolase (diphosphate-forming), EC 3.5.4.25
   3 H2O + GTP → PPi + Formate + 3 H+ + 2,5-Diamino-6-(5'-phosphoribosylamino)-4-pyrimidineone  (cytosol)

7. 2,5-Diamino-6-hydroxy-4-(5-phosphoribosylamino)-pyrimidine 2-aminohydrolase, EC 3.5.4.26
   H2O + H+ + 2,5-Diamino-6-(5'-phosphoribosylamino)-4-pyrimidineone → NH3 + 5-Amino-6--5-phosphoribosylaminouracil  (cytosol)

8. 5-amino-6-(5-phosphoribitylamino)uracil:NADP+ 1'-oxidoreductase, EC 1.1.1.193
   NADPH + H+ + 5-Amino-6--5-phosphoribosylaminouracil → NADP + 5-Amino-6--5-phosphoribitylaminouracil  (cytosol)

9. pyrimidine phosphatase, EC 3.1.3.-, 3.1.3.104
   H2O + 5-Amino-6--5-phosphoribitylaminouracil → Phosphate + 4--1-D-Ribitylamino-5-aminouracil  (cytosol)